Organism: Rattus norvegicus (translated from human by orthology)

Regulation collected from pathway and interaction resources:
1. Phosphorylation at Ser37 by Aurkb [HPRD, PhosphoSite, phosphoELM]

Target: Ssh3
Identifier: Q5XIS1
Protein name: Protein phosphatase Slingshot homolog 3